Pathway: Lysine degradation - Aspergillus oryzae
KEGG pathway aor00310
Organism: Aspergillus oryzae (Eukaryotes > Fungi > Ascomycetes > Eurotiomycetes)
Genes are placed on KEGG's reference pathway by orthology. The organism may not use every step.
Class: Metabolism > Amino acid metabolism

Reactions:
5-Oxopentanoate <=> Glutarate. 5-Oxopentanoate + NAD+ + H2O <=> Glutarate + NADH + H+ (R02401, EC 1.2.1.20). Catalysed by succinate-semialdehyde dehydrogenase / glutarate-semialdehyde dehydrogenase: unnamed protein product (AO090005001383), unnamed protein product (AO090023000754).
Glutaryl-CoA => Crotonoyl-CoA. Glutaryl-CoA + Electron-transferring flavoprotein <=> Crotonoyl-CoA + Reduced electron-transferring flavoprotein + CO2 (R02488, EC 1.3.8.6). Catalysed by glutaryl-CoA dehydrogenase: unnamed protein product (AO090020000074).
Crotonoyl-CoA => (S)-3-Hydroxybutanoyl-CoA. (S)-3-Hydroxybutanoyl-CoA <=> Crotonoyl-CoA + H2O (R03026, EC 4.2.1.17). Catalysed by enoyl-CoA hydratase: unnamed protein product (AO090011000537).
(S)-3-Hydroxybutanoyl-CoA <=> Acetoacetyl-CoA. (S)-3-Hydroxybutanoyl-CoA + NAD+ <=> Acetoacetyl-CoA + NADH + H+ (R01975, EC 1.1.1.35). Catalysed by 3-hydroxyacyl-CoA dehydrogenase: unnamed protein product (AO090009000113).
Acetoacetyl-CoA => Acetyl-CoA. 2 Acetyl-CoA <=> CoA + Acetoacetyl-CoA (R00238, EC 2.3.1.9). Catalysed by acetyl-CoA C-acetyltransferase: unnamed protein product (AO090103000012), unnamed protein product (AO090103000406).
[Dihydrolipoyllysine-residue succinyltransferase] S-glutaryldihydrolipoyllysine => Glutaryl-CoA. Glutaryl-CoA + Enzyme N6-(dihydrolipoyl)lysine <=> CoA + [Dihydrolipoyllysine-residue succinyltransferase] S-glutaryldihydrolipoyllysine (R02571, EC 2.3.1.61). Catalysed by 2-oxoglutarate dehydrogenase E2 component (dihydrolipoamide succinyltransferase): unnamed protein product (AO090005001174), unnamed protein product (AO090020000008).
Enzyme N6-(dihydrolipoyl)lysine => Enzyme N6-(lipoyl)lysine. Enzyme N6-(dihydrolipoyl)lysine + NAD+ <=> Enzyme N6-(lipoyl)lysine + NADH + H+ (R07618, EC 1.8.1.4). Catalysed by dihydrolipoyl dehydrogenase: unnamed protein product (AO090011000486).
L-Lysine <=> (3S)-3,6-Diaminohexanoate (R00461, EC 5.4.3.2). Catalysed by lysine 2,3-aminomutase: unnamed protein product (AO090102000417).
L-Lysine => N6-(L-1,3-Dicarboxypropyl)-L-lysine. N6-(L-1,3-Dicarboxypropyl)-L-lysine + NAD+ + H2O <=> L-Lysine + 2-Oxoglutarate + NADH + H+ (R00715, EC 1.5.1.7). Catalysed by saccharopine dehydrogenase (NAD+, L-lysine forming): unnamed protein product (AO090003000729).
N6-(L-1,3-Dicarboxypropyl)-L-lysine <=> L-2-Aminoadipate 6-semialdehyde. N6-(L-1,3-Dicarboxypropyl)-L-lysine + NADP+ + H2O <=> L-Glutamate + L-2-Aminoadipate 6-semialdehyde + NADPH + H+ (R02315, EC 1.5.1.10). Catalysed by saccharopine dehydrogenase (NADP+, L-glutamate forming): unnamed protein product (AO090001000233), unnamed protein product (AO090003001086).
L-Pipecolate => (S)-2,3,4,5-Tetrahydropyridine-2-carboxylate. L-Pipecolate + Oxygen <=> (S)-2,3,4,5-Tetrahydropyridine-2-carboxylate + Hydrogen peroxide (R02204, EC 1.5.3.7). Catalysed by sarcosine oxidase / L-pipecolate oxidase: unnamed protein product (AO090001000230), unnamed protein product (AO090003000547), unnamed protein product (AO090005000038), unnamed protein product (AO090011000473), unnamed protein product (AO090026000204), unnamed protein product (AO090102000313), unnamed protein product (AO090138000040).
Protein lysine => Protein N6-methyl-L-lysine. Protein lysine + S-Adenosyl-L-methionine <=> Protein N6-methyl-L-lysine + S-Adenosyl-L-homocysteine (R03875, EC 2.1.1.354, 2.1.1.355, 2.1.1.359, 2.1.1.360). Catalysed by [histone H3]-lysine4 N-trimethyltransferase ASH1L: unnamed protein product (AO090020000101); [histone H3]-lysine9 N-trimethyltransferase SUV39H: unnamed protein product (AO090038000300); [histone H3]-lysine4 N-trimethyltransferase SETD1: unnamed protein product (AO090003000002); [histone H3]-lysine79 N-trimethyltransferase: unnamed protein product (AO090120000327); [histone H3]-lysine36 N-trimethyltransferase: unnamed protein product (AO090009000660).
Protein N6-methyl-L-lysine => Protein N6,N6-dimethyl-L-lysine. S-Adenosyl-L-methionine + Protein N6-methyl-L-lysine <=> S-Adenosyl-L-homocysteine + Protein N6,N6-dimethyl-L-lysine (R04866, EC 2.1.1.354, 2.1.1.355, 2.1.1.359, 2.1.1.360, 2.1.1.362). Catalysed by [histone H3]-lysine4 N-trimethyltransferase ASH1L: unnamed protein product; [histone H3]-lysine9 N-trimethyltransferase SUV39H: unnamed protein product; [histone H3]-lysine4 N-trimethyltransferase SETD1: unnamed protein product; [histone H3]-lysine79 N-trimethyltransferase: unnamed protein product; [histone H4]-N-methyl-L-lysine20 N-methyltransferase: unnamed protein product (AO090011000851); [histone H3]-lysine36 N-trimethyltransferase: unnamed protein product.
Protein N6,N6-dimethyl-L-lysine => Protein N6,N6,N6-trimethyl-L-lysine. S-Adenosyl-L-methionine + Protein N6,N6-dimethyl-L-lysine <=> S-Adenosyl-L-homocysteine + Protein N6,N6,N6-trimethyl-L-lysine (R04867, EC 2.1.1.354, 2.1.1.355, 2.1.1.359, 2.1.1.360). Catalysed by [histone H3]-lysine4 N-trimethyltransferase ASH1L: unnamed protein product; [histone H3]-lysine9 N-trimethyltransferase SUV39H: unnamed protein product; [histone H3]-lysine4 N-trimethyltransferase SETD1: unnamed protein product; [histone H3]-lysine79 N-trimethyltransferase: unnamed protein product; [histone H3]-lysine36 N-trimethyltransferase: unnamed protein product.
N6,N6,N6-Trimethyl-L-lysine => (3S)-3-Hydroxy-N6,N6,N6-trimethyl-L-lysine. N6,N6,N6-Trimethyl-L-lysine + 2-Oxoglutarate + Oxygen <=> (3S)-3-Hydroxy-N6,N6,N6-trimethyl-L-lysine + Succinate + CO2 (R03451, EC 1.14.11.8). Catalysed by trimethyllysine dioxygenase: unnamed protein product (AO090001000433).
4-Trimethylammoniobutanal => 4-Trimethylammoniobutanoate. 4-Trimethylammoniobutanal + NAD+ + H2O <=> 4-Trimethylammoniobutanoate + NADH + H+ (R03283, EC 1.2.1.3). Catalysed by aldehyde dehydrogenase (NAD+): unnamed protein product (AO090009000417), unnamed protein product (AO090023000467), unnamed protein product (AO090023000697), unnamed protein product (AO090026000741), unnamed protein product (AO090701000318).

Compounds on the reference map, across all species:
Acetyl-CoA; 2-Oxoglutarate; Glycine; Succinate; L-Lysine; Thiamin diphosphate; Butanoyl-CoA; Acetoacetate; 2-Oxoadipate; Acetoacetyl-CoA; L-Pipecolate; 5-Aminopentanoate; N6-(L-1,3-Dicarboxypropyl)-L-lysine; (S)-2,3,4,5-Tetrahydropyridine-2-carboxylate; Carnitine; Glutarate; Glutaryl-CoA; D-Lysine; Crotonoyl-CoA; L-2-Aminoadipate; 5-Aminopentanamide; (R)-2-Hydroxyglutarate; (3S)-3,6-Diaminohexanoate; (S)-3-Hydroxybutanoyl-CoA; 4-Trimethylammoniobutanal; 4-Trimethylammoniobutanoate; (3S,5S)-3,5-Diaminohexanoate; Procollagen 5-hydroxy-L-lysine; (3S)-3-Hydroxy-N6,N6,N6-trimethyl-L-lysine; Cadaverine; Protein lysine; N6-Acetyl-L-lysine; 5-Acetamidopentanoate; (S)-2-Hydroxyglutarate; 6-Amino-2-oxohexanoate; 5-Oxopentanoate; 5-Phosphooxy-L-lysine; (S)-5-Amino-3-oxohexanoic acid; N6,N6,N6-Trimethyl-L-lysine; D-Lysopine; L-2-Aminoadipate 6-semialdehyde; Delta1-Piperideine-2-carboxylate; 5-(D-Galactosyloxy)-L-lysine-procollagen; (2R,5S)-2,5-Diaminohexanoate; L-3-Aminobutyryl-CoA; Protein N6-methyl-L-lysine; Protein N6,N6-dimethyl-L-lysine; Protein N6,N6,N6-trimethyl-L-lysine; 6-Acetamido-2-oxohexanoate; 2-Amino-5-oxohexanoate; [Dihydrolipoyllysine-residue succinyltransferase] S-glutaryldihydrolipoyllysine; 5-Aminopentanal; Enzyme N6-(lipoyl)lysine; Enzyme N6-(dihydrolipoyl)lysine; L-Hydroxylysine; 4-Carboxy-1-hydroxybutyryl-ThPP

Related pathways:
Citrate cycle (TCA cycle); Lysine biosynthesis; Penicillin and cephalosporin biosynthesis; Biotin metabolism
